2-deoxy-D-ribose 1-phosphate degradation in Lysinibacillus odysseyi 34hs-1 = NBRC 100172

Class: Carbohydrate degradation. Proteins placed by automatic annotation (unreviewed entries).

Sub-pathway: D-glyceraldehyde 3-phosphate and acetaldehyde from 2-deoxy-alpha-D-ribose 1-phosphate
Step 2 of 2: deoxyribose-phosphate aldolase (EC 4.1.2.4). Genes: deoC (CD32_19180, A0A0A3IF79)
  2-deoxy-D-ribose 5-phosphate = D-glyceraldehyde 3-phosphate + acetaldehyde [RHEA:12821]
